# Cell cycle organisation > mitosis and meiosis > sister chromatid separation > meiosis II spindle orientation

Organism: Aquilegia oxysepala
Source: MapMan bin assignment (PLAZA 5.0)

Cell cycle organisation > mitosis and meiosis > sister chromatid separation > meiosis II spindle orientation > regulatory protein (JASON) (2):
Aqoxy1G01562, Aqoxy4G00020

Identifier: 13.3.4.6
Parent bin: Cell cycle organisation > mitosis and meiosis > sister chromatid separation
Child terms with annotated genes: Cell cycle organisation > mitosis and meiosis > sister chromatid separation > meiosis II spindle orientation > regulatory protein (JASON) (2)
